Organism: Eoetvoesiella caeni. Proteins placed by automatic annotation (unreviewed entries).

Sub-pathway: phosphatidylglycerol from CDP-diacylglycerol
Step 2 of 2: phosphatidylglycerophosphatase (EC 3.1.3.27). Genes: DFR37_12215 (A0A366GZW5)
  a 1,2-diacyl-sn-glycero-3-phospho-(1'-sn-glycero-3'-phosphate) + H2O = a 1,2-diacyl-sn-glycero-3-phospho-(1'-sn-glycerol) + phosphate [RHEA:33751]

Pathway: phosphatidylglycerol biosynthesis (phospholipid metabolism) in Eoetvoesiella caeni.
